One subsystem of EMBL GEMs Desulfoplanes formicivorans Pf12B, a genome-scale metabolic model of Desulfoplanes formicivorans Pf12B: 5 reactions and 9 genes.
The model file names no subsystems; reactions are grouped by the subsystem or pathway that their identifiers have in BiGG, VMH, KEGG or MetaCyc, so a group may be only a fragment of its pathway.

1. Formate Dehydrogenase (menaquinone-8) (periplasm) 2 protons, EC 1.2.2.1
   3 H+ [cytosol] + Menaquinone 8 [cytosol] + Formate [periplasm] => Menaquinol 8 [cytosol] + CO2 [periplasm] + 2 H+ [periplasm]
   Genes: WP_069857157.1 and WP_069857845.1 and WP_069859473.1 and WP_083254545.1

2. Quinon:iron(III) oxidoreductase
   2 Fe3+ [extracellular space] + Ubiquinol [cytosol] => 2 Fe2+ [extracellular space] + 2 H+ [extracellular space] + Ubiquinone [cytosol]

3. NADH dehydrogenase
   3 H+ [cytosol] + NADH [cytosol] + Ubiquinone [cytosol] => NAD+ [cytosol] + 2 H+ [extracellular space] + Ubiquinol [cytosol]
   Genes: WP_069857532.1 or WP_069858035.1

4. Rubredoxin oxidoreductase
   NADH + 2 Rubredoxin oxidized => H+ + NAD+ + 2 Rubredoxin reduced  (cytosol)
   Genes: WP_069857278.1 and WP_069859238.1

5. Rubredoxin oxygen reductase
   4 H+ + O2 + 4 Rubredoxin reduced => 2 H2O + 4 Rubredoxin oxidized  (cytosol)
   Genes: WP_069857278.1 and WP_069857279.1

Subsystem: Energy Metabolism